Hypertrophic cardiomyopathy - Mirounga angustirostris (Northern elephant seal)
KEGG pathway mano05410
Organism: Mirounga angustirostris (Northern elephant seal) (Eukaryotes > Animals > Mammals > Carnivora)
Projected from a reference pathway through KEGG orthologs, so not all of it need apply to this organism.
Only part of this genome's gene assignments is listed here.
Class: Human Diseases > Cardiovascular disease

Hypertrophic cardiomyopathy (HCM) is a primary myocardial disorder with an autosomal dominant pattern of inheritance that is characterized by hypertrophy of the left ventricles with histological features of myocyte hypertrophy, myfibrillar disarray, and interstitial fibrosis. HCM is one of the most common inherited cardiac disorders, with a prevalence in young adults of 1 in 500. Hundreds of mutations in the genes that encode protein constituents of the sarcomere have been identified in HCM. These mutations increase the Ca2+ sensitivity of cardiac myofilaments. Increased myofilament Ca2+ sensitivity is expected to increase the ATP utilization by actomyosin at submaximal Ca2+ concentrations, which might cause an imbalance in energy supply and demand in the heart under severe stress. The inefficient use of ATP suggests that an inability to maintain normal ATP levels could be the central abnormality. This theory might be supported by the discovery of the role of a mutant PRKAG2 gene in HCM, which in active form acts as a central sensing mechanism protecting cells from depletion of ATP supplies. The increase in the myfilament Ca2+ sensitivity well account for the diastolic dysfunction of model animals as well as human patients of HCM. It has been widely proposed that left ventricular hypertrophy is not a primary manifestation but develops as compensatory response to sarcomere dysfunction.

## Interactions and regulation (reference wiring, genes placed by orthology)
ITGB1 group (ITGB1, ITGB3, ITGB4, ITGB5, ITGB6, ITGB7, ITGB8) binds ACTB/ACTG1.
SSPN binds the complex of SGCD + SGCG + SGCE.
DTNA binds the complex of SNTA1 + NOS1.
CAV3 binds NOS1.
TNNT2 binds TPM1 group (TPM1, TPM3, TPM4, 123852604 [TPM3]).
ACTC1 binds TPM1 group and MYH6/123862148 [MYH6_7].
MYH6/123862148 [MYH6_7] binds MYL3 and MYL2.
MYBPC3 binds MYH6/123862148 [MYH6_7].

## Genes
TNF (123836918): tumor necrosis factor superfamily, member 2 [K03156]
CACNA1C (123844091): voltage-dependent calcium channel L type alpha-1C [K04850]
CACNA1D (123833708): voltage-dependent calcium channel L type alpha-1D [K04851]
CACNA1F (123855595): voltage-dependent calcium channel L type alpha-1F [K04853]
CACNA1S (123846042): voltage-dependent calcium channel L type alpha-1S [K04857]
CACNA2D1 (123835821): voltage-dependent calcium channel alpha-2/delta-1 [K04858]
CACNA2D3 (123863011): voltage-dependent calcium channel alpha-2/delta-3 [K04860]
CACNG3 (123842567): voltage-dependent calcium channel gamma-3 [K04868]
CACNG5 (123853438): voltage-dependent calcium channel gamma-5 [K04870]
CACNG7 (123856122): voltage-dependent calcium channel gamma-7 [K04872]
RYR2 (123847038): ryanodine receptor 2 [K04962]
IL6 (123836050): interleukin 6 [K05405]
IGF1 (123843366): insulin-like growth factor 1 [K05459]
LAMA2 (123836598): laminin, alpha 1/2 [K05637]
LAMA1 (123853274): laminin, alpha 1/2 [K05637]
ACTB (123844897): actin beta/gamma 1 [K05692]
ACTG1 (123853674): actin beta/gamma 1 [K05692]
ITGB1 (123844125): integrin beta 1 [K05719]
SLC8A1 (123851014): solute carrier family 8 (sodium/calcium exchanger) [K05849]
SLC8A2 (123855812): solute carrier family 8 (sodium/calcium exchanger) [K05849]
SLC8A3 (123861738): solute carrier family 8 (sodium/calcium exchanger) [K05849]
ATP2A1 (123844585): P-type Ca2+ transporter type 2A [K05853; EC 7.2.2.10]
ATP2A2 (123853094): P-type Ca2+ transporter type 2A [K05853; EC 7.2.2.10]
ATP2A3 (123854431): P-type Ca2+ transporter type 2A [K05853; EC 7.2.2.10]
ITGA2B (123853925): integrin alpha 2B [K06476]
ITGA1 (123835579): integrin alpha 1 [K06480]
ITGA2 (123863698): integrin alpha 2 [K06481]
ITGA3 (123854111): integrin alpha 3 [K06482]
ITGA4 (123839055): integrin alpha 4 [K06483]
ITGA5 (123843675): integrin alpha 5 [K06484]
ITGA6 (123839295): integrin alpha 6 [K06485]
ITGAV (123839040): integrin alpha V [K06487]
ITGB3 (123853895): integrin beta 3 [K06493]
ITGB4 (123853760): integrin beta 4 [K06525]
ITGA7 (123843664): integrin alpha 7 [K06583]
ITGA8 (123840473): integrin alpha 8 [K06584]
ITGA9 (123863953): integrin alpha 9 [K06585]
ITGA10 (123859179): integrin alpha 10 [K06586]
ITGA11 (123862071): integrin alpha 11 [K06587]
ITGB5 (123863462): integrin beta 5 [K06588]
ITGB6 (123839368): integrin beta 6 [K06589]
ITGB7 (123843715): integrin beta 7 [K06590]
ITGB8 (123835500): integrin beta 8 [K06591]
PRKAA2 (123859565): 5'-AMP-activated protein kinase, catalytic alpha subunit [K07198; EC 2.7.11.31]
PRKAA1 (123864033): 5'-AMP-activated protein kinase, catalytic alpha subunit [K07198; EC 2.7.11.31]
PRKAB1 (123853019): 5'-AMP-activated protein kinase, regulatory beta subunit [K07199]
PRKAB2 (123859193): 5'-AMP-activated protein kinase, regulatory beta subunit [K07199]
PRKAG2 (123835152): 5'-AMP-activated protein kinase, regulatory gamma subunit [K07200]
PRKAG3 (123838847): 5'-AMP-activated protein kinase, regulatory gamma subunit [K07200]
PRKAG1 (123843782): 5'-AMP-activated protein kinase, regulatory gamma subunit [K07200]
123860542: 5'-AMP-activated protein kinase, regulatory gamma subunit [K07200]
DES (123838832): desmin [K07610]
TPM3 (123845730): tropomyosin 3 [K09290]
123852604: tropomyosin 3 [K09290]
MYL2 (123853082): myosin regulatory light chain 2 [K10351]
TPM1 (123861127): tropomyosin 1 [K10373]
TPM4 (123833979): tropomyosin 4 [K10375]
TNNT2 (123846038): troponin T, cardiac muscle [K12045]
ACTC1 (123861367): actin, alpha cardiac muscle [K12314]
SGCD (123862772): delta-sarcoglycan [K12563]
SGCG (123839181): gamma-sarcoglycan [K12564]
MYBPC3 (123857988): myosin-binding protein C, cardiac-type [K12568]
EMD (135361976): emerin [K12569]
MYL3 (123833866): myosin light chain 3 [K12749]
CAV3 (123833599): caveolin 3 [K12959]
NOS1 (123853031): nitric-oxide synthase, brain [K13240; EC 1.14.13.39]
TGFB1 (123855690): transforming growth factor beta-1 [K13375]
TGFB2 (123845938): transforming growth factor beta-2 [K13376]
TGFB3 (123861808): transforming growth factor beta-3 [K13377]
EDN1 (123837452): endothelin-1 [K16366]
MYH6 (123841118): myosin heavy chain 6/7 [K17751]
123862148: myosin heavy chain 6/7 [K17751]
SSPN (123843892): sarcospan [K22194]
SNTA1 (123851683): alpha-syntrophin [K24063]
DTNA (123852662): dystrobrevin alpha [K26998]
SGCE (123835556): epsilon-sarcoglycan [K27061]
